Mismatch repair - Cohnella herbarum
KEGG pathway cheb03430
Organism: Cohnella herbarum (Prokaryotes > Bacteria > Bacilli > Cohnella)
The steps and any description are KEGG's general ones. This genome's genes are matched to them by orthology.
Class: Genetic Information Processing > Replication and repair

Genes
  ligA (HH215_19480): NAD-dependent DNA ligase LigA [K01972; EC 6.5.1.2]
  HH215_12820: DNA polymerase III subunit alpha [K02337; EC 2.7.7.7]
  dnaN (HH215_23135): DNA polymerase III subunit beta [K02338; EC 2.7.7.7]
  holA (HH215_11150): DNA polymerase III subunit delta [K02340; EC 2.7.7.7]
  holB (HH215_23255): DNA polymerase III subunit delta' [K02341; EC 2.7.7.7]
  HH215_00830: 3'-5' exonuclease [K02342; EC 2.7.7.7]
  dnaX (HH215_25590): DNA polymerase III subunit gamma/tau [K02343; EC 2.7.7.7]
  ssb (HH215_22975): single-strand DNA-binding protein [K03111]
  mutS (HH215_04505): DNA mismatch repair protein MutS [K03555]
  mutL (HH215_04515): DNA mismatch repair protein MutL [K03572]
  HH215_03280: exodeoxyribonuclease VII large subunit [K03601; EC 3.1.11.6]
  xseB (HH215_03285): exodeoxyribonuclease VII small subunit [K03602; EC 3.1.11.6]
  pcrA (HH215_19490): DNA helicase PcrA [K03657; EC 5.6.2.4]
  HH215_22120: UvrD-helicase domain-containing protein [K03657; EC 5.6.2.4]
  HH215_25350: UvrD-helicase domain-containing protein [K03657; EC 5.6.2.4]
  HH215_33740: AAA family ATPase [K03657; EC 5.6.2.4]
  HH215_09225: PolC-type DNA polymerase III [K03763; EC 2.7.7.7]
